Pathway: Sphingolipid metabolism - Amycolatopsis mongoliensis
KEGG pathway amog00600
Organism: Amycolatopsis mongoliensis (Prokaryotes > Bacteria > Actinomycetota > Amycolatopsis)
The steps and any description are KEGG's general ones. This genome's genes are matched to them by orthology.
Class: Metabolism > Lipid metabolism

[Reactions]
N-Acylsphingosine => Sphingosine. N-Acylsphingosine + H2O <=> Fatty acid + Sphingosine (R01494, EC 3.5.1.23). Catalysed by neutral ceramidase: QRX60_39110.
Sphingosine 1-phosphate => Ethanolamine phosphate. Sphingosine 1-phosphate <=> Ethanolamine phosphate + Hexadecenal (R06516, EC 4.1.2.27). Catalysed by sphinganine-1-phosphate aldolase: QRX60_39095.
Dihydroceramide => Sphinganine. Dihydroceramide + H2O <=> Fatty acid + Sphinganine (R06518, EC 3.5.1.23). Catalysed by neutral ceramidase: QRX60_39110.
Sphinganine 1-phosphate => Ethanolamine phosphate. Sphinganine 1-phosphate <=> Ethanolamine phosphate + Hexadecanal (R02464, EC 4.1.2.27). Catalysed by sphinganine-1-phosphate aldolase: QRX60_39095.
Phytoceramide => Phytosphingosine. Phytoceramide + H2O <=> Fatty acid + Phytosphingosine (R06528, EC 3.5.1.23). Catalysed by neutral ceramidase: QRX60_39110.
Digalactosylceramide => Galactosylceramide. Digalactosylceramide + H2O <=> Galactosylceramide + D-Galactose (R04019, EC 3.2.1.22). Catalysed by alpha-galactosidase: QRX60_31695; alpha-galactosidase: QRX60_01075, QRX60_01450, QRX60_01950, QRX60_13115, QRX60_39270, QRX60_39465.
Glucosylceramide => N-Acylsphingosine. Glucosylceramide + H2O <=> D-Glucose + N-Acylsphingosine (R01498, EC 3.2.1.45). Catalysed by glucosylceramidase: QRX60_16825.
Lactosylceramide => Glucosylceramide. Lactosylceramide + H2O <=> Glucosylceramide + D-Galactose (R03355, EC 3.2.1.23). Catalysed by beta-galactosidase: QRX60_31770, QRX60_37015, QRX60_43140.
Gangliotriaosylceramide-II3 sulfate => Lactosylceramide sulfate. Gangliotriaosylceramide-II3 sulfate + H2O <=> Lactosylceramide sulfate + N-Acetyl-D-galactosamine (R12963, EC 3.2.1.52). Catalysed by hexosaminidase: QRX60_18130, QRX60_32540, QRX60_47180, QRX60_49330, QRX60_50070.
GM4 => Galactosylceramide. Galactosylceramide + N-Acetylneuraminate <=> GM4 + H2O (R04018, EC 3.2.1.18). Catalysed by sialidase-1: QRX60_33825, QRX60_34760, QRX60_35380.
Globoside => alpha-D-Galactosyl-(1->4)-beta-D-galactosyl-(1->4)-beta-D-glucosyl-(1<->1)-ceramide. alpha-D-Galactosyl-(1->4)-beta-D-galactosyl-(1->4)-beta-D-glucosyl-(1<->1)-ceramide + N-Acetyl-D-galactosamine <=> Globoside + H2O (R04184, EC 3.2.1.52). Catalysed by hexosaminidase: QRX60_18130, QRX60_32540, QRX60_47180, QRX60_49330, QRX60_50070.
alpha-D-Galactosyl-(1->4)-beta-D-galactosyl-(1->4)-beta-D-glucosyl-(1<->1)-ceramide => Lactosylceramide. alpha-D-Galactosyl-(1->4)-beta-D-galactosyl-(1->4)-beta-D-glucosyl-(1<->1)-ceramide + H2O <=> D-Galactose + Lactosylceramide (R03618, EC 3.2.1.22). Catalysed by alpha-galactosidase: QRX60_31695; alpha-galactosidase: QRX60_01075, QRX60_01450, QRX60_01950, QRX60_13115, QRX60_39270, QRX60_39465.
N-Acetyl-D-galactosaminyl-(N-acetylneuraminyl)-D-galactosyl-D-glucosylceramide => GM3. N-Acetyl-D-galactosaminyl-(N-acetylneuraminyl)-D-galactosyl-D-glucosylceramide + H2O <=> GM3 + N-Acetyl-D-galactosamine (R04586, EC 3.2.1.52). Catalysed by hexosaminidase: QRX60_18130, QRX60_32540, QRX60_47180, QRX60_49330, QRX60_50070.
GM3 => Lactosylceramide. Lactosylceramide + N-Acetylneuraminate <=> GM3 + H2O (R03491, EC 3.2.1.18). Catalysed by sialidase-1: QRX60_33825, QRX60_34760, QRX60_35380.
GA2 => Lactosylceramide. GA2 + H2O <=> Lactosylceramide + N-Acetyl-D-galactosamine (R03492, EC 3.2.1.52). Catalysed by hexosaminidase: QRX60_18130, QRX60_32540, QRX60_47180, QRX60_49330, QRX60_50070.
D-Glucosylsphingosine => Sphingosine. D-Glucosylsphingosine + H2O <=> D-Glucose + Sphingosine (R13178, EC 3.2.1.45). Catalysed by glucosylceramidase: QRX60_16825.
